Pentose and glucuronate interconversions - Natrinema thermotolerans
KEGG pathway hjt00040
Organism: Natrinema thermotolerans (Prokaryotes > Archaea > Methanobacteriota > Natrinema)
Projected from a reference pathway through KEGG orthologs, so not all of it need apply to this organism.
Class: Metabolism > Carbohydrate metabolism

Reactions:
  UDP-glucose <=> UDP-glucuronate. UDP-glucose + H2O + 2 NAD+ <=> UDP-glucuronate + 2 NADH + 2 H+ (R00286, EC 1.1.1.22). Catalysed by UDPglucose 6-dehydrogenase: DVR14_14270.
  D-Xylose => D-Xylono-1,4-lactone. D-Xylose + NADP+ <=> D-Xylono-1,4-lactone + NADPH + H+ (R12643, EC 1.1.1.424). Catalysed by D-xylose 1-dehydrogenase (NADP+, D-xylono-1,4-lactone-forming): DVR14_07440.
  4-Deoxy-L-threo-hex-4-enopyranuronate <=> 5-Dehydro-4-deoxy-D-glucuronate (R13196, EC 4.2.99.25). Catalysed by unsaturated pyranuronate lyase: DVR14_07470, DVR14_12060, DVR14_12735.
